# Chromatin organisation > post-translational histone modification > histone lysine methylation > class-I histone methyltransferase activities > PRC2 histone methylation complex > associated protein factors > PRC2-VRN-interacting factor (VIN3/VEL)

Organism: Brassica oleracea
Source: MapMan bin assignment (PLAZA 5.0)

Genes assigned to this bin (7):
BolC3t13944H, BolC3t18201H, BolC1t00876H, BolC3t21194H, BolC7t46227H, BolC2t07554H, BolC7t41659H

Identifier: 12.3.3.2.1.2.2
Parent bin: Chromatin organisation > post-translational histone modification > histone lysine methylation > class-I histone methyltransferase activities > PRC2 histone methylation complex > associated protein factors
